Chlorocyclohexane and chlorobenzene degradation - Labrys sp. KNU-23
KEGG pathway lne00361
Organism: Labrys sp. KNU-23 (Prokaryotes > Bacteria > Alphaproteobacteria > Labrys)
Derived from the reference map by orthology, which does not show that the pathway is active here.
Class: Metabolism > Xenobiotics biodegradation and metabolism

[Reactions]
* 2-Chloromaleylacetate => 2-Maleylacetate. 2-Chloromaleylacetate + NADH <=> 2-Maleylacetate + NAD+ + Cl- (R05355, EC 1.3.1.32). Catalysed by maleylacetate reductase: FZC33_07635.
* Benzene-1,2,4-triol => 2-Maleylacetate. Benzene-1,2,4-triol + Oxygen <=> 2-Maleylacetate (R03891, EC 1.13.11.37). Catalysed by hydroxyquinol 1,2-dioxygenase: FZC33_07630, FZC33_07670.
* 2,5-Dichloro-carboxymethylenebut-2-en-4-olide => 2,5-Dichloro-4-oxohex-2-enedioate. 2,5-Dichloro-carboxymethylenebut-2-en-4-olide + H2O <=> 2,5-Dichloro-4-oxohex-2-enedioate (R06835, EC 3.1.1.45). Catalysed by carboxymethylenebutenolidase: FZC33_09430.
* 2,5-Dichloro-4-oxohex-2-enedioate => 2-Chloro-3-oxoadipate. 2,5-Dichloro-4-oxohex-2-enedioate + 2 NADH + 2 H+ <=> 2-Chloro-3-oxoadipate + Hydrochloric acid + 2 NAD+ (R06848, EC 1.3.1.32). Catalysed by maleylacetate reductase: FZC33_07635.
* Chloroacetic acid => Glycolate. Chloroacetic acid + H2O <=> Glycolate + Hydrochloric acid (R05287, EC 3.8.1.2). Catalysed by 2-haloacid dehalogenase: FZC33_34130, FZC33_04830, FZC33_17515.
* cis-2-Chloro-4-carboxymethylenebut-2-en-1,4-olide => 2-Chloromaleylacetate. cis-2-Chloro-4-carboxymethylenebut-2-en-1,4-olide + H2O <=> 2-Chloromaleylacetate (R05511, EC 3.1.1.45). Catalysed by carboxymethylenebutenolidase: FZC33_09430.
* trans-4-Carboxymethylenebut-2-en-4-olide => 2-Maleylacetate. trans-4-Carboxymethylenebut-2-en-4-olide + H2O <=> 2-Maleylacetate (R06838, EC 3.1.1.45). Catalysed by carboxymethylenebutenolidase: FZC33_09430.
* 2,4-Dichlorophenol => 3,5-Dichlorocatechol. 2,4-Dichlorophenol + Oxygen + NADPH + H+ <=> 3,5-Dichlorocatechol + NADP+ + H2O (R03997, EC 1.14.13.20). Catalysed by 2,4-dichlorophenol 6-monooxygenase: FZC33_07665.
* 4-Chlorophenol => 4-Chlorocatechol. 4-Chlorophenol + Oxygen + NADPH + H+ <=> 4-Chlorocatechol + NADP+ + H2O (R05441, EC 1.14.13.20). Catalysed by 2,4-dichlorophenol 6-monooxygenase: FZC33_07665.
* 4-Chlorocatechol => 3-Chloro-cis,cis-muconate. 4-Chlorocatechol + Oxygen <=> 3-Chloro-cis,cis-muconate (R04258, EC 1.13.11.1). Catalysed by catechol 1,2-dioxygenase: catA (FZC33_07215).
* cis-4-Carboxymethylenebut-2-en-4-olide => 2-Maleylacetate. cis-4-Carboxymethylenebut-2-en-4-olide + H2O <=> 2-Maleylacetate (R03893, EC 3.1.1.45). Catalysed by carboxymethylenebutenolidase: FZC33_09430.
* 3-Chloro-cis,cis-muconate => Protoanemonin. 3-Chloro-cis,cis-muconate <=> Protoanemonin + Hydrochloric acid + CO2 (R05390, EC 5.5.1.1). Catalysed by muconate cycloisomerase: FZC33_07225.
* Protoanemonin => cis-Acetylacrylate. Protoanemonin + H2O <=> cis-Acetylacrylate (R05510, EC 3.1.1.45). Catalysed by carboxymethylenebutenolidase: FZC33_09430.
* 4-Chlorocatechol => 5-Chloro-2-hydroxymuconic semialdehyde. 4-Chlorocatechol + Oxygen <=> 5-Chloro-2-hydroxymuconic semialdehyde (R05406, EC 1.13.11.2). Catalysed by catechol 2,3-dioxygenase: FZC33_24695.
* Tetrachlorocatechol => Tetrachloro-cis,cis-muconate. Tetrachlorocatechol + Oxygen <=> Tetrachloro-cis,cis-muconate (R09134, EC 1.13.11.1). Catalysed by catechol 1,2-dioxygenase: catA.
* 2,3,5-Trichlorodienelactone => 2,3,5-Trichloromaleylacetate. 2,3,5-Trichlorodienelactone + H2O <=> 2,3,5-Trichloromaleylacetate (R09136, EC 3.1.1.45). Catalysed by carboxymethylenebutenolidase: FZC33_09430.
* 2,3,5-Trichloromaleylacetate => 2,4-Dichloro-3-oxoadipate. 2,3,5-Trichloromaleylacetate + 2 NADH + 2 H+ <=> 2,4-Dichloro-3-oxoadipate + 2 NAD+ + Hydrochloric acid (R09137, EC 1.3.1.32). Catalysed by maleylacetate reductase: FZC33_07635.
* 2,3,5-Trichloromaleylacetate => 2,4-Dichloro-3-oxoadipate. 2,3,5-Trichloromaleylacetate + 2 NADPH + 2 H+ <=> 2,4-Dichloro-3-oxoadipate + 2 NADP+ + Hydrochloric acid (R09138, EC 1.3.1.32). Catalysed by maleylacetate reductase: FZC33_07635.
